S-adenosyl-L-methionine biosynthesis in Desulforhopalus singaporensis

Class: Amino-acid biosynthesis. Proteins placed by automatic annotation (unreviewed entries).

Sub-pathway: S-adenosyl-L-methionine from L-methionine
Step 1 of 1: methionine adenosyltransferase (EC 2.5.1.6). Genes: metK (SAMN05660330_00310, A0A1H0JTD6)
  L-methionine + ATP + H2O = S-adenosyl-L-methionine + phosphate + diphosphate [RHEA:21080]
